UMP biosynthesis via salvage pathway in Flavobacterium beibuense F44-8

Class: Pyrimidine metabolism. Proteins placed by automatic annotation (unreviewed entries).

Sub-pathway: UMP from uridine
Step 1 of 1: uridine/cytidine kinase (EC 2.7.1.48). Genes: Q763_16855 (A0A0A2LRD8)
  uridine + ATP = UMP + ADP + H(+) [RHEA:16825]
  cytidine + ATP = CMP + ADP + H(+) [RHEA:24674]
